A KEGG organism pathway
Organism: Defluviicoccus sp. SSA4 (Prokaryotes > Bacteria > Alphaproteobacteria > Defluviicoccus)
Derived from the reference map by orthology, which does not show that the pathway is active here.

Genes
HWD60_20230: 16S ribosomal RNA [K01977]
HWD60_20245: 23S ribosomal RNA [K01980]
rrf (HWD60_20250): 5S ribosomal RNA [K01985]
rpsA (HWD60_06100): 30S ribosomal protein S1 [K02945]
rpsB (HWD60_08725): 30S ribosomal protein S2 [K02967]
rpsC (HWD60_14200): 30S ribosomal protein S3 [K02982]
rpsD (HWD60_13430): 30S ribosomal protein S4 [K02986]
rpsE (HWD60_14145): 30S ribosomal protein S5 [K02988]
rpsG (HWD60_14240): 30S ribosomal protein S7 [K02992]
rpsH (HWD60_14160): 30S ribosomal protein S8 [K02994]
rpsI (HWD60_17190): 30S ribosomal protein S9 [K02996]
rpsL (HWD60_14245): 30S ribosomal protein S12 [K02950]
rpsM (HWD60_14120): 30S ribosomal protein S13 [K02952]
rpsN (HWD60_14165): 30S ribosomal protein S14 [K02954]
rpsQ (HWD60_14185): 30S ribosomal protein S17 [K02961]
HWD60_12725: 30S ribosomal protein S18 [K02963]
rpsT (HWD60_13895): 30S ribosomal protein S20 [K02968]
HWD60_10430: 30S ribosomal protein S21 [K02970]
rplA (HWD60_01885): 50S ribosomal protein L1 [K02863]
rplC (HWD60_14220): 50S ribosomal protein L3 [K02906]
rplE (HWD60_14170): 50S ribosomal protein L5 [K02931]
rplF (HWD60_14155): 50S ribosomal protein L6 [K02933]
rplI (HWD60_12735): 50S ribosomal protein L9 [K02939]
rplJ (HWD60_01890): 50S ribosomal protein L10 [K02864]
rplK (HWD60_01880): 50S ribosomal protein L11 [K02867]
rplL (HWD60_01895): 50S ribosomal protein L7/L12 [K02935]
rplM (HWD60_17195): 50S ribosomal protein L13 [K02871]
rplN (HWD60_14180): 50S ribosomal protein L14 [K02874]
HWD60_14135: 50S ribosomal protein L15 [K02876]
rplP (HWD60_14195): 50S ribosomal protein L16 [K02878]
rplQ (HWD60_14105): 50S ribosomal protein L17 [K02879]
rplR (HWD60_14150): 50S ribosomal protein L18 [K02881]
rplT (HWD60_19710): 50S ribosomal protein L20 [K02887]
rplU (HWD60_07695): 50S ribosomal protein L21 [K02888]
rplV (HWD60_14205): 50S ribosomal protein L22 [K02890]
rplX (HWD60_14175): 50S ribosomal protein L24 [K02895]
HWD60_13210: 50S ribosomal protein L25/general stress protein Ctc [K02897]
rpmA (HWD60_07700): 50S ribosomal protein L27 [K02899]
rpmB (HWD60_10105): 50S ribosomal protein L28 [K02902]
rpmC (HWD60_14190): 50S ribosomal protein L29 [K02904]
rpmD (HWD60_14140): 50S ribosomal protein L30 [K02907]
rpmE (HWD60_15790): 50S ribosomal protein L31 [K02909]
HWD60_12210: 50S ribosomal protein L32 [K02911]
rpmG (HWD60_01550): 50S ribosomal protein L33 [K02913]
rpmH (HWD60_17470): 50S ribosomal protein L34 [K02914]
rpmI (HWD60_19715): 50S ribosomal protein L35 [K02916]
rpmJ (HWD60_12610): 50S ribosomal protein L36 [K02919]

The pathway described above: Ribosome - Defluviicoccus sp. SSA4
KEGG pathway dex03010
Class: Genetic Information Processing > Translation
